A KEGG organism pathway
Organism: Thermococcus peptonophilus (Prokaryotes > Archaea > Methanobacteriota > Thermococcus)
The steps and any description are KEGG's general ones. This genome's genes are matched to them by orthology.

## Reaction sequence 1
(1) D-Glucose 1-phosphate => dTDP-glucose. dTTP + D-Glucose 1-phosphate <=> Diphosphate + dTDP-glucose (R02328, EC 2.7.7.24). Catalysed by glucose-1-phosphate thymidylyltransferase: A0127_06600, A0127_06690; UDP-N-acetylglucosamine diphosphorylase / glucose-1-phosphate thymidylyltransferase / UDP-N-acetylgalactosamine diphosphorylase / glucosamine-1-phosphate N-acetyltransferase / galactosamine-1-phosphate N-acetyltransferase: A0127_09000.
(2) dTDP-glucose => dTDP-4-oxo-6-deoxy-D-glucose. dTDP-glucose <=> dTDP-4-oxo-6-deoxy-D-glucose + H2O (R06513, EC 4.2.1.46). Catalysed by dTDP-glucose 4,6-dehydratase: A0127_06595.
(3) dTDP-4-oxo-6-deoxy-D-glucose <=> dTDP-4-dehydro-beta-L-rhamnose (R06514, EC 5.1.3.13). Catalysed by dTDP-4-dehydrorhamnose 3,5-epimerase: A0127_06580.
(4) dTDP-4-dehydro-beta-L-rhamnose => dTDP-L-rhamnose. dTDP-L-rhamnose + NADP+ <=> dTDP-4-dehydro-beta-L-rhamnose + NADPH + H+ (R02777, EC 1.1.1.133). Catalysed by dTDP-4-dehydrorhamnose reductase: A0127_06565.

## Compounds on the reference map, across all species
D-Glucose 1-phosphate; dTDP-4-dehydro-beta-L-rhamnose; dTDP-glucose; dTDP-6-deoxy-beta-L-talose; dTDP-L-rhamnose; dTDP-4-amino-4,6-dideoxy-D-glucose; dTDP-D-glucuronate; dTDP-3,4-dioxo-2,6-dideoxy-D-glucose; dTDP-D-fucose; dTDP-4-dimethylamino-4,6-dideoxy-5-C-methyl-D-allose; dTDP-4-oxo-5-C-methyl-L-rhamnose; dTDP-4-amino-4,6-dideoxy-5-C-methyl-D-allose; dTDP-4-oxo-6-deoxy-D-glucose; dTDP-3-oxo-6-deoxy-D-glucose; dTDP-3-oxo-4,6-dideoxy-D-glucose; dTDP-3-amino-3,4,6-trideoxy-D-glucose; dTDP-D-desosamine; dTDP-6-deoxy-D-allose; dTDP-3-methyl-4-oxo-2,6-dideoxy-L-allose; dTDP-L-mycarose; Maltol; dTDP-L-megosamine; dTDP-L-olivose; dTDP-L-oleandrose; dTDP-4-oxo-2,6-dideoxy-D-glucose; dTDP-3-amino-3,6-dideoxy-D-glucose; dTDP-4-oxo-6-deoxy-D-allose; dTDP-4-oxo-2,6-dideoxy-L-mannose; dTDP-4-oxo-2,6-dideoxy-D-allose; dTDP-D-mycaminose; dTDP-3-amino-2,3,6-trideoxy-4-keto-D-glucose; dTDP-5-dimethyl-L-lyxose; dTDP-3-oxo-2,6-dideoxy-D-glucose; dTDP-2,6-dideoxy-D-kanosamine; dTDP-D-angolosamine; dTDP-4-oxo-2,3,6-trideoxy-D-glucose; dTDP-4-amino-2,3,4,6-tetradeoxy-D-glucose; dTDP-D-forosamine; dTDP-3-methyl-4-oxo-2,6-dideoxy-D-glucose; dTDP-3-amino-3,6-dideoxy-alpha-D-galactopyranose; dTDP-3-dimethylamino-3,6-dideoxy-alpha-D-galactopyranose; dTDP-3-dehydro-6-deoxy-alpha-D-galactopyranose; dTDP-3-acetamido-3,6-dideoxy-alpha-D-galactopyranose; dTDP-alpha-D-fucofuranose; dTDP-3-O-methyl-4-oxo-2,6-dideoxy-L-mannose; dTDP-3-N,N-dimethylamino-2,3,6-trideoxy-4-keto-D-glucose; dTDP-3-N,N-dimethylamino-4-oxo-2,3,6-trideoxy-L-allose; dTDP-4-hydroxyamino-4,6-dideoxy-alpha-D-glucose; dTDP-4-deoxy-4-thio-alpha-D-digitoxose; dTDP-3-O-methyl-beta-L-rhamnose; dTDP-4-oxo-alpha-D-xylose; dTDP-4-oxo-2-deoxy-alpha-D-pentos-2-ene; dTDP-4-oxo-2-deoxy-beta-L-xylose; dTDP-4-amino-2,4-dideoxy-beta-L-xylose; dTDP-4-methylamino-2,4-dideoxy-beta-L-xylose; dTDP-4-ethylamino-3-O-methyl-2,4-dideoxy-L-threo-pentopyranose; dTDP-3-methyl-4-oxo-alpha-D-ribopyranose; dTDP-madurosamine

This pathway is Polyketide sugar unit biosynthesis - Thermococcus peptonophilus.
KEGG pathway tpep00523
Class: Metabolism > Metabolism of terpenoids and polyketides

## Modules complete in this genome
dTDP-L-Rha biosynthesis, Glc-1P => dTDP-L-Rha (M00793)

## Related pathways
Novobiocin biosynthesis; Amino sugar and nucleotide sugar metabolism; Streptomycin biosynthesis
